IMP biosynthesis via salvage pathway in Liquorilactobacillus uvarum DSM 19971

Class: Purine metabolism. Proteins placed by automatic annotation (unreviewed entries).

Sub-pathway: IMP from hypoxanthine
Step 1 of 1: hypoxanthine phosphoribosyltransferase (EC 2.4.2.8). Genes: FD20_GL002594 (A0A0R1Q9W8)
  IMP + diphosphate = hypoxanthine + 5-phospho-alpha-D-ribose 1-diphosphate [RHEA:17973]
  GMP + diphosphate = guanine + 5-phospho-alpha-D-ribose 1-diphosphate [RHEA:25424]
